One subsystem of EMBL GEMs Oceanobacillus iheyensis HTE831, a genome-scale metabolic model of Oceanobacillus iheyensis HTE831: 20 reactions and 20 genes.
The model file names no subsystems; reactions are grouped by the subsystem or pathway that their identifiers have in BiGG, VMH, KEGG or MetaCyc, so a group may be only a fragment of its pathway.

reaction | equation | compartment | EC | gene rule | PMID
Aspartate carbamoyltransferase | L-Aspartate + Carbamoyl phosphate → N-Carbamoyl-L-aspartate + H+ + Phosphate | cytosol | 2.1.3.2 | WP_011065889.1 | -
Dihydroorotase | (S)-Dihydroorotate + H2O ⇌ N-Carbamoyl-L-aspartate + H+ | cytosol | 3.5.2.3 | WP_011065890.1 | -
CTP synthase (glutamine) | ATP + L-Glutamine + H2O + UTP → ADP + CTP + L-Glutamate + 2 H+ + Phosphate | cytosol | 6.3.4.2 | WP_011064425.1 or WP_011067403.1 | -
Dihydoorotic acid dehydrogenase  irreversible | (S)-Dihydroorotate + O2 → Hydrogen peroxide + Orotate | cytosol | 1.3.99.11 | WP_011065893.1 and WP_011065894.1 | -
Orotate phosphoribosyltransferase | Orotidine 5'-phosphate + Diphosphate ⇌ Orotate + 5-Phospho-alpha-D-ribose 1-diphosphate | cytosol | 2.4.2.10 | WP_011065896.1 | -
Glutamine phosphoribosyldiphosphate amidotransferase | L-Glutamine + H2O + 5-Phospho-alpha-D-ribose 1-diphosphate → L-Glutamate + Diphosphate + 5-Phospho-beta-D-ribosylamine | cytosol | 2.4.2.14 | WP_011065154.1 | -
Phosphoribosylglycinamide synthase | ATP + Glycine + 5-Phospho-beta-D-ribosylamine ⇌ ADP + N1-(5-Phospho-D-ribosyl)glycinamide + H+ + Phosphate | cytosol | 6.3.4.13 | WP_011065158.1 | -
Phosphoribosylglycinamide formyltransferase | 10-Formyltetrahydrofolate + N1-(5-Phospho-D-ribosyl)glycinamide ⇌ N2-Formyl-N1-(5-phospho-D-ribosyl)glycinamide + H+ + 5,6,7,8-Tetrahydrofolate | cytosol | 2.1.2.2 | WP_011065156.1 | -
Phosphoribosylformylglycinamidine synthase | ATP + N2-Formyl-N1-(5-phospho-D-ribosyl)glycinamide + L-Glutamine + H2O → ADP + 2-(Formamido)-N1-(5-phospho-D-ribosyl)acetamidine + L-Glutamate + H+ + Phosphate | cytosol | 6.3.5.3 | WP_011064425.1 | -
Phosphoribosylaminoimidazole synthase | ATP + 2-(Formamido)-N1-(5-phospho-D-ribosyl)acetamidine → ADP + 5-amino-1-(5-phospho-D-ribosyl)imidazole + 2 H+ + Phosphate | cytosol | 6.3.3.1 | WP_011065155.1 | -
Phosphoribosylaminoimidazolecarboxamide formyltransferase | 10-Formyltetrahydrofolate + 5-Amino-1-(5-Phospho-D-ribosyl)imidazole-4-carboxamide ⇌ 5-Formamido-1-(5-phospho-D-ribosyl)imidazole-4-carboxamide + 5,6,7,8-Tetrahydrofolate | cytosol | 2.1.2.3 | WP_011065157.1 | -
Orotidine-5'-phosphate decarboxylase | H+ + Orotidine 5'-phosphate → CO2 + UMP | cytosol | 4.1.1.23 | WP_011065895.1 | -
Phosphoribosylaminoimidazolesuccinocarboxamide synthase | 5-amino-1-(5-phospho-D-ribosyl)imidazole-4-carboxylate + L-Aspartate + ATP → (S)-2-[5-Amino-1-(5-phospho-D-ribosyl)imidazole-4-carboxamido]succinate + ADP + H+ + Phosphate | cytosol | 6.3.2.6 | WP_011065150.1 | -
Adenylosuccinate lyase | (S)-2-[5-Amino-1-(5-phospho-D-ribosyl)imidazole-4-carboxamido]succinate ⇌ 5-Amino-1-(5-Phospho-D-ribosyl)imidazole-4-carboxamide + Fumarate | cytosol | 4.3.2.2 | WP_011065149.1 | -
Adenylsuccinate lyase | N6-(1,2-Dicarboxyethyl)-AMP ⇌ AMP + Fumarate | cytosol | 4.3.2.2 | WP_011065149.1 | -
Adenylosuccinate synthase | L-Aspartate + GTP + IMP → N6-(1,2-Dicarboxyethyl)-AMP + GDP + 2 H+ + Phosphate | cytosol | 6.3.4.4 | WP_011067851.1 | -
Guanylate kinase  GMPdATP | DATP + GMP ⇌ DADP + GDP | cytosol | 2.7.4.8 | WP_011065903.1 | -
GMP reductase | GMP + 2 H+ + NADPH → IMP + NADP+ + Ammonium | cytosol | 1.7.1.7 | WP_011065714.1 | -
IMP dehydrogenase | H2O + IMP + NAD+ → H+ + NADH + Xanthosine 5'-phosphate | cytosol | 1.1.1.205 | WP_011064412.1 | -
GMP synthase | ATP + L-Glutamine + H2O + Xanthosine 5'-phosphate → AMP + L-Glutamate + GMP + 2 H+ + Diphosphate | cytosol | 6.3.5.2 | WP_011065124.1 | -

Genes: WP_011065149.1, WP_011067851.1, WP_011065157.1, WP_011065889.1, WP_011064425.1, WP_011067403.1, WP_011065893.1, WP_011065894.1, WP_011065890.1, WP_011065156.1, WP_011065903.1, WP_011065154.1, WP_011065714.1, WP_011065124.1, WP_011064412.1, WP_011065895.1, WP_011065896.1, WP_011065158.1, WP_011065155.1, WP_011065150.1

Subsystem: Purine and Pyrimidine Biosynthesis